A KEGG organism pathway
Organism: Bulleidia sp. zg-1006 (Prokaryotes > Bacteria > other Bacillota > Bulleidia)
Projected from a reference pathway through KEGG orthologs, so not all of it need apply to this organism.

## Reaction sequence 1
Step 1: Acetyl-CoA <=> Acetyl phosphate. Acetyl-CoA + Orthophosphate <=> CoA + Acetyl phosphate (R00230, EC 2.3.1.8). Catalysed by phosphate acetyltransferase: pta (JOS54_04845).
Step 2: Acetyl phosphate <=> Acetate. ATP + Acetate <=> ADP + Acetyl phosphate (R00315, EC 2.7.2.1). Catalysed by acetate kinase: JOS54_03410.

## Further reactions
- Pyruvate <=> Acetyl-CoA. 2 Reduced ferredoxin + Acetyl-CoA + CO2 + 2 H+ <=> 2 Oxidized ferredoxin + Pyruvate + CoA (R01196, EC 1.2.7.1). Catalysed by pyruvate-ferredoxin/flavodoxin oxidoreductase: nifJ (JOS54_04560).
- Pyruvate <=> Acetyl-CoA. Pyruvate + CoA + Oxidized flavodoxin <=> Acetyl-CoA + CO2 + Reduced flavodoxin (R10866, EC 1.2.8.1). Catalysed by pyruvate-ferredoxin/flavodoxin oxidoreductase: nifJ.
- Pyruvate <=> Phosphoenolpyruvate. ATP + Pyruvate + Orthophosphate <=> AMP + Phosphoenolpyruvate + Diphosphate (R00206, EC 2.7.9.1). Catalysed by pyruvate, orthophosphate dikinase: JOS54_03015.
- Phosphoenolpyruvate => Pyruvate. ATP + Pyruvate <=> ADP + Phosphoenolpyruvate (R00200, EC 2.7.1.40). Catalysed by pyruvate kinase: pyk (JOS54_02330).
- Acetyl phosphate => Acetate. Acetyl phosphate + H2O <=> Acetate + Orthophosphate (R00317, EC 3.6.1.7). Catalysed by acylphosphatase: JOS54_04890.
- Acetyl-CoA + Formate <=> Pyruvate. Acetyl-CoA + Formate <=> CoA + Pyruvate (R00212, EC 2.3.1.54). Catalysed by formate C-acetyltransferase: pflB (JOS54_07470).
- Phosphoenolpyruvate => Pyruvate. Nucleoside triphosphate + Pyruvate <=> NDP + Phosphoenolpyruvate (R02320, EC 2.7.1.40). Catalysed by pyruvate kinase: pyk.
- (S)-Lactate <=> Pyruvate. (S)-Lactate + NAD+ <=> Pyruvate + NADH + H+ (R00703, EC 1.1.1.27). Catalysed by L-lactate dehydrogenase: JOS54_05145.
- Acetaldehyde <=> Acetyl-CoA. Acetaldehyde + CoA + NAD+ <=> Acetyl-CoA + NADH + H+ (R00228, EC 1.2.1.10). Catalysed by acetaldehyde dehydrogenase / alcohol dehydrogenase: adhE (JOS54_04900).
- Ethanol <=> Acetaldehyde. Ethanol + NAD+ <=> Acetaldehyde + NADH + H+ (R00754, EC 1.1.1.1). Catalysed by acetaldehyde dehydrogenase / alcohol dehydrogenase: adhE.
- (R)-S-Lactoylglutathione => (R)-Lactate. (R)-S-Lactoylglutathione + H2O <=> Glutathione + (R)-Lactate (R01736, EC 3.1.2.6). Catalysed by hydroxyacylglutathione hydrolase: JOS54_03915.

Name of this pathway: Pyruvate metabolism - Bulleidia sp. zg-1006
KEGG pathway bull00620
Class: Metabolism > Carbohydrate metabolism

## Modules complete in this genome
- Phosphate acetyltransferase-acetate kinase pathway, acetyl-CoA => acetate (M00579)
- Pyruvate oxidation, pyruvate => acetyl-CoA (M00307)
